293424.9 (emmamglass/bacterialvaginosis_interactions): Thiamine metabolism
Organism: uncultured Gardnerella sp.
7 reactions and 6 genes.
The model file names no subsystems; reactions are grouped by the subsystem or pathway that their identifiers have in BiGG, VMH, KEGG or MetaCyc, so a group may be only a fragment of its pathway.
Identifiers like bmet:BMMGA3_07545 are KEGG genes, often of other species, which seem to stand in for this genome's matching genes.

reaction | equation | compartment | EC | gene rule | PMID
Hydroxyethylthiazole Kinase | 4-Methyl-5--2-hydroxyethyl-thiazole + ATP ⇌ 4-Methyl-5--2-phosphoethyl-thiazole + ADP + H+ | cytosol | 2.7.1.50 | bmet:BMMGA3_07545 or gva:HMPREF0424_1158 | -
Hydroxymethylpyrimidine Kinase (Phosphorylating) | Toxopyrimidine + ATP ⇌ ADP + H+ + 4-Amino-5-phosphomethyl-2-methylpyrimidine | cytosol | 2.7.1.49 | gva:HMPREF0424_1159 | -
Hydroxymethylpyrimidine Phosphokinase | 4-Amino-5-phosphomethyl-2-methylpyrimidine + ATP ⇌ 4-Amino-2-methyl-5-diphosphomethylpyrimidine + ADP | cytosol | 2.7.4.7 | gva:HMPREF0424_1159 | -
glycine oxidase | Glycine → Iminoglycine + 2 H+ | cytosol | 1.4.3.19 | gva:HMPREF0424_1286 | -
Thiamine Pyrophosphokinase | Thiamin + ATP ⇌ TPP + AMP + H+ | cytosol | 2.7.6.2 | gva:HMPREF0424_0473 | -
Thiamin Diphosphate Phosphohydrolase | H2O + TPP ⇌ Phosphate + H+ + Thiamine phosphate | cytosol | 3.6.1.15 | psuu:Psuf_007680 | -
Rxnqt-4191.D | Thiamine phosphate + H2O → Phosphate + H+ + Thiamin | cytosol | 3.1.3.-, 3.1.3.100, 3.1.3.2 | psuu:Psuf_007680 | -